Lipoprotein biosynthesis (signal peptide cleavage) in Qingshengfaniella alkalisoli

Class: Protein modification. Proteins placed by automatic annotation (unreviewed entries).

Other members. Genes: lspA (FPZ52_10100, A0A5B8I9Y7)
